Organism: Rhizobium aethiopicum. Proteins placed by automatic annotation (unreviewed entries).

Member: glycerol-3-phosphate dehydrogenase [NAD(P)(+)] (EC 1.1.1.94); glycerol-3-phosphate dehydrogenase (NAD(+)) (EC 1.1.1.8). Genes: gpsA (GGD53_001424, A0A7W6Q7A5)
  sn-glycerol 3-phosphate + NAD(+) = dihydroxyacetone phosphate + NADH + H(+) [RHEA:11092]
  sn-glycerol 3-phosphate + NADP(+) = dihydroxyacetone phosphate + NADPH + H(+) [RHEA:11096]

Pathway: glycerophospholipid metabolism (membrane lipid metabolism) in Rhizobium aethiopicum.
